Lysine degradation I

Organism: Oryza glaberrima
Source: Plant Reactome R-OGL-1119446; GO: L-lysine catabolic process (GO:0019477)

Inferred computationally, by protein orthology, from the curated rice pathway; names of forms and residue numbers follow that pathway's proteins.

Part of: Amino acid catabolism

Steps:

Step 1. Lysine decarboxylase
Reaction: L-Lys -> CO2 + cadaverine
Compartment: cytosol
Enzyme or catalyst: Homologues of adenosinemethionine decarboxylase (LOC_Os04g42090), lysine decarboxylase activity (EC 4.1.1.18)
Where:
  L-Lys = L-lysinium(1+)
  Homologues of adenosinemethionine decarboxylase (LOC_Os04g42090) = any of ORGLA04G0146400

Genes (1): ORGLA04G0146400